PpGpp biosynthesis in Pseudohaliea rubra DSM 19751

Class: Purine metabolism. Proteins placed by automatic annotation (unreviewed entries).

Sub-pathway: ppGpp from GDP
Step 1 of 1: guanosine-3',5'-bis(diphosphate) 3'-diphosphatase (EC 3.1.7.2). Genes: HRUBRA_01197 (A0A095VSX8)
  guanosine 3',5'-bis(diphosphate) + H2O = GDP + diphosphate + H(+) [RHEA:14253]
